# Ribosome - Anoxybacillus sp. PDR2
KEGG pathway and03010
Organism: Anoxybacillus sp. PDR2 (Prokaryotes > Bacteria > Bacilli > Anoxybacillus)
Projected from a reference pathway through KEGG orthologs, so not all of it need apply to this organism.
Class: Genetic Information Processing > Translation

Genes
* GRQ40_00040: 16S ribosomal RNA [K01977]
* GRQ40_00165: 16S ribosomal RNA [K01977]
* GRQ40_00475: 16S ribosomal RNA [K01977]
* GRQ40_00535: 16S ribosomal RNA [K01977]
* GRQ40_00950: 16S ribosomal RNA [K01977]
* GRQ40_01735: 16S ribosomal RNA [K01977]
* GRQ40_01855: 16S ribosomal RNA [K01977]
* GRQ40_03075: 16S ribosomal RNA [K01977]
* GRQ40_15285: 16S ribosomal RNA [K01977]
* GRQ40_00055: 23S ribosomal RNA [K01980]
* GRQ40_00180: 23S ribosomal RNA [K01980]
* GRQ40_00480: 23S ribosomal RNA [K01980]
* GRQ40_00540: 23S ribosomal RNA [K01980]
* GRQ40_00955: 23S ribosomal RNA [K01980]
* GRQ40_01740: 23S ribosomal RNA [K01980]
* GRQ40_01860: 23S ribosomal RNA [K01980]
* GRQ40_03080: 23S ribosomal RNA [K01980]
* GRQ40_15280: 23S ribosomal RNA [K01980]
* rrf (GRQ40_00060): 5S ribosomal RNA [K01985]
* rrf (GRQ40_00185): 5S ribosomal RNA [K01985]
* rrf (GRQ40_00485): 5S ribosomal RNA [K01985]
* rrf (GRQ40_00545): 5S ribosomal RNA [K01985]
* rrf (GRQ40_00960): 5S ribosomal RNA [K01985]
* rrf (GRQ40_01745): 5S ribosomal RNA [K01985]
* rrf (GRQ40_01865): 5S ribosomal RNA [K01985]
* rrf (GRQ40_03085): 5S ribosomal RNA [K01985]
* rrf (GRQ40_15275): 5S ribosomal RNA [K01985]
* rpsA (GRQ40_11890): 30S ribosomal protein S1 [K02945]
* rpsB (GRQ40_06825): 30S ribosomal protein S2 [K02967]
* rpsC (GRQ40_00735): 30S ribosomal protein S3 [K02982]
* rpsD (GRQ40_14730): 30S ribosomal protein S4 [K02986]
* rpsE (GRQ40_00790): 30S ribosomal protein S5 [K02988]
* GRQ40_18165: 30S ribosomal protein S6 [K02990]
* rpsG (GRQ40_00685): 30S ribosomal protein S7 [K02992]
* rpsH (GRQ40_00775): 30S ribosomal protein S8 [K02994]
* rpsI (GRQ40_00880): 30S ribosomal protein S9 [K02996]
* rpsJ (GRQ40_00700): 30S ribosomal protein S10 [K02946]
* rpsK (GRQ40_00840): 30S ribosomal protein S11 [K02948]
* rpsL (GRQ40_00680): 30S ribosomal protein S12 [K02950]
* rpsM (GRQ40_00835): 30S ribosomal protein S13 [K02952]
* GRQ40_00770: type Z 30S ribosomal protein S14 [K02954]
* rpsO (GRQ40_06920): 30S ribosomal protein S15 [K02956]
* rpsP (GRQ40_06555): 30S ribosomal protein S16 [K02959]
* rpsQ (GRQ40_00750): 30S ribosomal protein S17 [K02961]
* rpsR (GRQ40_18155): 30S ribosomal protein S18 [K02963]
* rpsS (GRQ40_00725): 30S ribosomal protein S19 [K02965]
* rpsT (GRQ40_13340): 30S ribosomal protein S20 [K02968]
* GRQ40_13265: 30S ribosomal protein S21 [K02970]
* GRQ40_00820: RNA-binding protein [K02875]
* rplA (GRQ40_00645): 50S ribosomal protein L1 [K02863]
* rplB (GRQ40_00720): 50S ribosomal protein L2 [K02886]
* rplC (GRQ40_00705): 50S ribosomal protein L3 [K02906]
* rplD (GRQ40_00710): 50S ribosomal protein L4 [K02926]
* rplE (GRQ40_00765): 50S ribosomal protein L5 [K02931]
* rplF (GRQ40_00780): 50S ribosomal protein L6 [K02933]
* GRQ40_00675: 50S ribosomal protein L7ae-like protein [K07590]
* rplI (GRQ40_18140): 50S ribosomal protein L9 [K02939]
* GRQ40_00650: 50S ribosomal protein L10 [K02864]
* rplK (GRQ40_00640): 50S ribosomal protein L11 [K02867]
* rplL (GRQ40_00655): 50S ribosomal protein L7/L12 [K02935]
* rplM (GRQ40_00875): 50S ribosomal protein L13 [K02871]
* rplN (GRQ40_00755): 50S ribosomal protein L14 [K02874]
* rplO (GRQ40_00800): 50S ribosomal protein L15 [K02876]
* rplP (GRQ40_00740): 50S ribosomal protein L16 [K02878]
* rplQ (GRQ40_00850): 50S ribosomal protein L17 [K02879]
* rplR (GRQ40_00785): 50S ribosomal protein L18 [K02881]
* rplS (GRQ40_06580): 50S ribosomal protein L19 [K02884]
* rplT (GRQ40_14415): 50S ribosomal protein L20 [K02887]
* rplU (GRQ40_13890): 50S ribosomal protein L21 [K02888]
* rplV (GRQ40_00730): 50S ribosomal protein L22 [K02890]
* rplW (GRQ40_00715): 50S ribosomal protein L23 [K02892]
* rplX (GRQ40_00760): 50S ribosomal protein L24 [K02895]
* GRQ40_00315: 50S ribosomal protein L25/general stress protein Ctc [K02897]
* rpmA (GRQ40_13880): 50S ribosomal protein L27 [K02899]
* GRQ40_06475: 50S ribosomal protein L28 [K02902]
* rpmC (GRQ40_00745): 50S ribosomal protein L29 [K02904]
* rpmD (GRQ40_00795): 50S ribosomal protein L30 [K02907]
* GRQ40_10965: type B 50S ribosomal protein L31 [K02909]
* rpmE (GRQ40_17710): 50S ribosomal protein L31 [K02909]
* rpmF (GRQ40_06155): 50S ribosomal protein L32 [K02911]
* rpmG (GRQ40_00625): 50S ribosomal protein L33 [K02913]
* rpmG (GRQ40_10970): 50S ribosomal protein L33 [K02913]
* rpmG (GRQ40_13030): 50S ribosomal protein L33 [K02913]
* rpmH (GRQ40_18245): 50S ribosomal protein L34 [K02914]
* rpmI (GRQ40_14420): 50S ribosomal protein L35 [K02916]
* rpmJ (GRQ40_00830): 50S ribosomal protein L36 [K02919]
